One subsystem of Flavobacterium_frigidarium_S12_bc09_testmultiplegenomes (TheMEMOLab/SalmonMicrobialGenomeAtlas_SMGA), a genome-scale metabolic model of Flavobacterium frigidarium: 7 reactions and 6 genes.

reaction | equation | compartment | EC | gene rule | PMID
4-amino-2-methyl-5-phosphomethylpyrimidine synthetase | 5-amino-1-(5-phospho-D-ribosyl)imidazole + H2O + NAD+ → 4-Amino-2-methyl-5-phosphomethylpyrimidine + 2 Formate + 3 H+ + NADH | cytosol | - | Flavobacterium_frigidarium_S12_bc09__testmultiplegenomes.RAST.CDS.342 | -
phosphomethylpyrimidine kinase | 4-Amino-2-methyl-5-phosphomethylpyrimidine + ATP → 2-Methyl-4-amino-5-hydroxymethylpyrimidine diphosphate + ADP | cytosol | 2.7.4.7 | Flavobacterium_frigidarium_S12_bc09__testmultiplegenomes.RAST.CDS.340 | -
thiamine-phosphate diphosphorylase | 2-Methyl-4-amino-5-hydroxymethylpyrimidine diphosphate + 4-Methyl-5-(2-phosphoethyl)-thiazole + H+ → Diphosphate + Thiamin monophosphate | cytosol | 2.5.1.3 | Flavobacterium_frigidarium_S12_bc09__testmultiplegenomes.RAST.CDS.339 or Flavobacterium_frigidarium_S12_bc09__testmultiplegenomes.RAST.CDS.341 | -
thiamine-phosphate kinase | ATP + Thiamin monophosphate → ADP + Thiamine diphosphate | cytosol | 2.7.4.16 | Flavobacterium_frigidarium_S12_bc09__testmultiplegenomes.RAST.CDS.112 | -
4-amino-2-methyl-5-phosphomethylpyrimidine synthetase | 5-amino-1-(5-phospho-D-ribosyl)imidazole + S-Adenosyl-L-methionine → 4-Amino-2-methyl-5-phosphomethylpyrimidine + carbon monoxide + 5-Deoxyadenosine + Formate + 2 H+ + L-methionine | cytosol | - | Flavobacterium_frigidarium_S12_bc09__testmultiplegenomes.RAST.CDS.342 | -
hydroxymethylpyrimidine kinase (ATP) | 4-Amino-5-hydroxymethyl-2-methylpyrimidine + ATP → 4-Amino-2-methyl-5-phosphomethylpyrimidine + ADP + H+ | cytosol | 2.7.1.49 | Flavobacterium_frigidarium_S12_bc09__testmultiplegenomes.RAST.CDS.340 | -
Thiamin Pyrophosphokinase (Ec 2.7.6.2) | ATP + Thiamin → AMP + H+ + Thiamine diphosphate | cytosol | 2.7.6.2 | Flavobacterium_frigidarium_S12_bc09__testmultiplegenomes.RAST.CDS.761 | -

Subsystem: Thiamine metabolism